Cell cycle organisation > organelle division > plastid division
Aquilegia oxysepala, MapMan bin assignment (PLAZA 5.0)

Identifier: 13.6.1
Parent bin: Cell cycle organisation > organelle division
Child terms with annotated genes: Cell cycle organisation > organelle division > plastid division > FtsZ prokaryotic-tubulin filaments (3); Cell cycle organisation > organelle division > plastid division > FtsZ ring placement (6); Cell cycle organisation > organelle division > plastid division > dynamin-like protein (ARC5) (1); Cell cycle organisation > organelle division > plastid division > ARC5-recruitment factor (PDV) (2); Cell cycle organisation > organelle division > plastid division > regulatory protein (GC1/SulA) (1); Cell cycle organisation > organelle division > plastid division > plastid-nucleoid partitioning factor (YLMG1) (2); Cell cycle organisation > organelle division > plastid division > thylakoid integrity regulatory factor (FZL) (1); Cell cycle organisation > organelle division > plastid division > peptidoglycan system (10)

Cell cycle organisation > organelle division > plastid division > FtsZ prokaryotic-tubulin filaments (3):
Aqoxy1G04093, Aqoxy4G02783, Aqoxy5G03327

Cell cycle organisation > organelle division > plastid division > FtsZ ring placement (6):
Aqoxy3G03523, Aqoxy3G04184, Aqoxy3G04303, Aqoxy6G01560, Aqoxy6G02360, Aqoxy7G00241

Cell cycle organisation > organelle division > plastid division > dynamin-like protein (ARC5) (1):
Aqoxy6G00300

Cell cycle organisation > organelle division > plastid division > ARC5-recruitment factor (PDV) (2):
Aqoxy6G00969, Aqoxy5G04112

Cell cycle organisation > organelle division > plastid division > regulatory protein (GC1/SulA) (1):
Aqoxy6G02357

Cell cycle organisation > organelle division > plastid division > plastid-nucleoid partitioning factor (YLMG1) (2):
Aqoxy3G01671 Aqoxy7G02205

Cell cycle organisation > organelle division > plastid division > thylakoid integrity regulatory factor (FZL) (1):
Aqoxy2G03326

Cell cycle organisation > organelle division > plastid division > peptidoglycan system (10):
Aqoxy4G00089, Aqoxy6G00203, Aqoxy2G00762, Aqoxy4G00368, Aqoxy7G00240, Aqoxy3G04317, Aqoxy7G00299, Aqoxy1G00302, Aqoxy3G04055, Aqoxy3G00272
